Pathway: Secondary bile acid biosynthesis - Roseobacter litoralis
KEGG pathway rli00121
Organism: Roseobacter litoralis (Prokaryotes > Bacteria > Alphaproteobacteria > Roseobacter)
The steps and any description are KEGG's general ones. This genome's genes are matched to them by orthology.
Class: Metabolism > Lipid metabolism

## Genes
  RLO149_c035010: putative short chain dehydrogenase [K00076; EC 1.1.1.159]
